Multi-process regulation > circadian clock system
Calamus simplicifolius, MapMan bin assignment (PLAZA 5.0)

Identifier: 27.1
Parent bin: Multi-process regulation
Child terms with annotated genes: Multi-process regulation > circadian clock system > core oscillator protein (LHY/CCA1) (2); Multi-process regulation > circadian clock system > transcriptional CCA1 coregulator (CSU4) (1); Multi-process regulation > circadian clock system > evening oscillator protein (TOC1) (1); Multi-process regulation > circadian clock system > time-of-day-dependent expressed repressor (PRR) (5); Multi-process regulation > circadian clock system > morning element regulation (9); Multi-process regulation > circadian clock system > evening element regulation (16); Multi-process regulation > circadian clock system > circadian clock regulator (TIC) (7); Multi-process regulation > circadian clock system > circadian clock regulator (FIO1) (1); Multi-process regulation > circadian clock system > light-dependent circadian clock regulator (XCT) (2)

Multi-process regulation > circadian clock system > core oscillator protein (LHY/CCA1) (2):
CALSI_Maker00001537, CALSI_Maker00035585

Multi-process regulation > circadian clock system > transcriptional CCA1 coregulator (CSU4) (1):
CALSI_Maker00010971

Multi-process regulation > circadian clock system > evening oscillator protein (TOC1) (1):
CALSI_Maker00024166

Multi-process regulation > circadian clock system > time-of-day-dependent expressed repressor (PRR) (5):
CALSI_Maker00002833, CALSI_Maker00006110, CALSI_Maker00009520, CALSI_Maker00015150, CALSI_Maker00017471

Multi-process regulation > circadian clock system > morning element regulation (9):
CALSI_Maker00016516, CALSI_Maker00040394, CALSI_Maker00030344, CALSI_Maker00009653, CALSI_Maker00047524, CALSI_Maker00050943, CALSI_Maker00016801, CALSI_Maker00007601, CALSI_Maker00046586

Multi-process regulation > circadian clock system > evening element regulation (16):
CALSI_Maker00000229, CALSI_Maker00004712, CALSI_Maker00007336, CALSI_Maker00007422, CALSI_Maker00009445, CALSI_Maker00011871, CALSI_Maker00013541, CALSI_Maker00014219, CALSI_Maker00019239, CALSI_Maker00019254, CALSI_Maker00021420, CALSI_Maker00027057, CALSI_Maker00027547, CALSI_Maker00028157, CALSI_Maker00035091, CALSI_Maker00048507

Multi-process regulation > circadian clock system > circadian clock regulator (TIC) (7):
CALSI_Maker00018463, CALSI_Maker00022386, CALSI_Maker00022440, CALSI_Maker00025332, CALSI_Maker00025334, CALSI_Maker00030428, CALSI_Maker00045525

Multi-process regulation > circadian clock system > circadian clock regulator (FIO1) (1):
CALSI_Maker00023410

Multi-process regulation > circadian clock system > light-dependent circadian clock regulator (XCT) (2):
CALSI_Maker00019981, CALSI_Maker00035575
